One subsystem of Bipolaris sorokiniana CarveFungi after stoichiometry correction (JorgeAEP/JorgeEspejel_MasterThesis), a genome-scale metabolic model of Bipolaris sorokiniana: 4 reactions and 5 genes.
The model file names no subsystems; reactions are grouped by the subsystem or pathway that their identifiers have in BiGG, VMH, KEGG or MetaCyc, so a group may be only a fragment of its pathway.

- 3'-phosphonato-5'-adenylyl sulfate(4-) + reduced thioredoxin -> adenosine 3',5'-bismonophosphate(4-) + sulfite + oxidized thioredoxin + 2 H+ in the cytosol. adenosine 3'.5'-bisphosphate.sulfite:oxidized-thioredoxin oxidoreductase (3'-phosphoadenosine-5'-phosphosulfate -forming) (1.8.4.8), encoded by XP_007698540.1.
- 5 H+ + 3 NADPH(4-) + sulfite -> 3 H2O + hydrogen sulfide + 3 NADP(3-) in the cytosol. hydrogen-sulfide:NADP+ oxidoreductase (1.8.1.2), encoded by XP_007694999.1.
- H2O + 3'-phosphonato-5'-adenylyl sulfate(4-) -> 5'-adenylyl sulfate(2-) + phosphate in the cytosol. 3'-phospho-5'-adenylyl sulfate 3'-phosphohydrolase (3.1.3.7), encoded by XP_007702018.1 or XP_007695443.1.
- 5'-adenylyl sulfate(2-) + phosphate -> ADP(3-) + H+ + sulfate in the cytosol. ADP:sulfate adenylyltransferase (2.7.7.5), encoded by XP_007698780.1.

Subsystem: Sulfur metabolism